Organism: Carpinus fangiana
Source: MapMan bin assignment (PLAZA 5.0)

Genes assigned to this bin (4):
Cfa015980, Cfa005218, Cfa001350, Cfa017232

MapMan bin: Solute transport > carrier-mediated transport > APC superfamily > AAAP family > auxin transporter (AUX/LAX)
Identifier: 24.2.3.4.5
Parent bin: Solute transport > carrier-mediated transport > APC superfamily > AAAP family
